# Fructose and mannose metabolism - Xanthomonas cannabis DAR41331
KEGG pathway xcd00051
Organism: Xanthomonas cannabis DAR41331
Projected from a reference pathway through KEGG orthologs, so not all of it need apply to this organism.
Only part of this genome's gene assignments is listed here.
Class: Metabolism > Carbohydrate metabolism

## Reactions
* D-Glyceraldehyde 3-phosphate <=> Glycerone phosphate (R01015, EC 5.3.1.1). Catalysed by triosephosphate isomerase (TIM): tpiA (RZV17_12985).
* D-Fructose 1-phosphate => D-Fructose 1,6-bisphosphate. ATP + D-Fructose 1-phosphate <=> ADP + D-Fructose 1,6-bisphosphate (R13203, EC 2.7.1.56). Catalysed by 1-phosphofructokinase: pfkB (RZV17_12095).
